Mismatch repair - Lactiplantibacillus brownii
KEGG pathway lbs03430
Organism: Lactiplantibacillus brownii (Prokaryotes > Bacteria > Bacilli > Lactiplantibacillus)
Projected from a reference pathway through KEGG orthologs, so not all of it need apply to this organism.
Only part of this genome's gene assignments is listed here.
Class: Genetic Information Processing > Replication and repair

Genes:
- ligA (MH1LPH_09060): DNA ligase (NAD+) [K01972; EC 6.5.1.2]
- dnaE (MH1LPH_14520): DNA polymerase III subunit alpha [K02337; EC 2.7.7.7]
- dnaN (MH1LPH_00020): DNA polymerase III subunit beta [K02338; EC 2.7.7.7]
- holA (MH1LPH_15770): DNA polymerase III subunit delta [K02340; EC 2.7.7.7]
- holB (MH1LPH_05260): DNA polymerase III subunit delta' [K02341; EC 2.7.7.7]
- dnaX (MH1LPH_05200): DNA polymerase III subunit gamma/tau [K02343; EC 2.7.7.7]
- ssb (MH1LPH_00080): single-strand DNA-binding protein [K03111]
- mutS (MH1LPH_18300): DNA mismatch repair protein MutS [K03555]
- mutL (MH1LPH_18290): DNA mismatch repair protein MutL [K03572]
- xseA (MH1LPH_12490): exodeoxyribonuclease VII large subunit [K03601; EC 3.1.11.6]
- xseB (MH1LPH_12500): exodeoxyribonuclease VII small subunit [K03602; EC 3.1.11.6]
- pcrA (MH1LPH_09050): DNA helicase [K03657; EC 5.6.2.4]
- recJ (MH1LPH_15490): single-stranded-DNA-specific exonuclease [K07462; EC 3.1.-.-]
